# A0A8I6ATX1
Organism: Rattus norvegicus (translated from human by orthology)
Evidence: text mining, prediction, high-throughput screens or automatic expansion of pathway diagrams; not curated as such by hand
Identifier: A0A8I6ATX1

Text-mined or predicted regulation:
Transcription factors without a cited paper, each regulates transcription of A0A8I6ATX1: A0A8I5ZMQ8, Ets1, Gata2 [PAZAR, DoRothEA confidence D]